Galactose metabolism in Lacunisphaera limnophila

Class: Carbohydrate metabolism. Proteins placed by automatic annotation (unreviewed entries).

Member: UDP-glucose 4-epimerase (EC 5.1.3.2). Genes: galE_2 (Verru16b_02919, A0A1D8AY60)
  UDP-alpha-D-glucose = UDP-alpha-D-galactose [RHEA:22168]
